Urea cycle in Paracidovorax wautersii

Class: Nitrogen metabolism. Proteins placed by automatic annotation (unreviewed entries).

Sub-pathway: L-ornithine and urea from L-arginine
Step 1 of 1: arginase (EC 3.5.3.1). Genes: SAMN04489711_102439 (A0A1I2B6U3)
  L-arginine + H2O = urea + L-ornithine [RHEA:20569]
